Xylan degradation in Gaeumannomyces tritici R3-111a-1

Class: Glycan degradation. Proteins placed by automatic annotation (unreviewed entries).

Other members. Genes: 20342662 (J3NLQ4), 20345998 (J3NW75), 20351531 (J3PC50), 20351864 (J3PD35), 20353636 (J3PI48)
